Organism: Pseudomonas graminis. Proteins placed by automatic annotation (unreviewed entries).

Member: 3-deoxy-8-phosphooctulonate synthase (EC 2.5.1.55). Genes: kdsA (FX982_02576, A0A6M8M909)
  D-arabinose 5-phosphate + phosphoenolpyruvate + H2O = 3-deoxy-alpha-D-manno-2-octulosonate-8-phosphate + phosphate [RHEA:14053]
Member: UDP-4-amino-4-deoxy-L-arabinose formyltransferase (EC 2.1.2.13); UDP-glucuronic acid oxidase (UDP-4-keto-hexauronic acid decarboxylating) (EC 1.1.1.305). Genes: arnA (FX982_03612, A0A6M8MRS1)
  UDP-4-amino-4-deoxy-beta-L-arabinose + (6R)-10-formyltetrahydrofolate = UDP-4-deoxy-4-formamido-beta-L-arabinose + (6S)-5,6,7,8-tetrahydrofolate + H(+) [RHEA:24706]
  UDP-alpha-D-glucuronate + NAD(+) = UDP-beta-L-threo-pentopyranos-4-ulose + CO2 + NADH [RHEA:24702]
Member: UDP-4-amino-4-deoxy-L-arabinose aminotransferase (EC 2.6.1.87). Genes: arnB (FX982_03614, A0A6M8MVT5)
  UDP-4-amino-4-deoxy-beta-L-arabinose + 2-oxoglutarate = UDP-beta-L-threo-pentopyranos-4-ulose + L-glutamate [RHEA:24710]
Member: undecaprenyl-phosphate 4-deoxy-4-formamido-L-arabinose transferase (EC 2.4.2.53). Genes: arnC (FX982_03613, A0A6M8MC43)
  UDP-4-deoxy-4-formamido-beta-L-arabinose + di-trans,octa-cis-undecaprenyl phosphate = 4-deoxy-4-formamido-alpha-L-arabinopyranosyl di-trans,octa-cis-undecaprenyl phosphate + UDP [RHEA:27722]
Member: 4-deoxy-4-formamido-L-arabinose-phosphoundecaprenol deformylase (EC 3.5.1.n3). Genes: arnD (FX982_03611, A0A6M8MR17)
  4-deoxy-4-formamido-alpha-L-arabinopyranosyl di-trans,octa-cis-undecaprenyl phosphate + H2O = 4-amino-4-deoxy-alpha-L-arabinopyranosyl di-trans,octa-cis-undecaprenyl phosphate + formate [RHEA:27734]
Member: Kdo2-lipid IVA acyltransferase (EC 2.3.1.241). Genes: lpxL (FX982_02730, A0A6M8MNH0)
  an alpha-Kdo-(2->4)-alpha-Kdo-(2->6)-lipid IVA + a fatty acyl-[ACP] = an alpha-Kdo-(2->4)-alpha-Kdo-(2->6)-(acyl)-lipid IVA + holo-[ACP] [RHEA:69396]
Other members. Genes: arnF (FX982_03608, A0A6M8MD00), arnE (FX982_03609, A0A6M8MNN8)

Pathway: lipopolysaccharide biosynthesis (bacterial outer membrane biogenesis) in Pseudomonas graminis.
